A KEGG organism pathway
Organism: Stenotrophomonas aracearum (Prokaryotes > Bacteria > other Gammaproteobacteria > Stenotrophomonas)
Projected from a reference pathway through KEGG orthologs, so not all of it need apply to this organism.
Only part of this genome's gene assignments is listed here.

## Reaction sequence 1 (genes listed for only part of it)
1) 5-Phospho-alpha-D-ribose 1-diphosphate + L-Glutamine => 5-Phosphoribosylamine. 5-Phosphoribosylamine + Diphosphate + L-Glutamate <=> L-Glutamine + 5-Phospho-alpha-D-ribose 1-diphosphate + H2O (R01072, EC 2.4.2.14). Catalysed by amidophosphoribosyltransferase: purF (PDM28_04255).
2) 5-Phosphoribosylamine => 5'-Phosphoribosylglycinamide. ATP + 5-Phosphoribosylamine + Glycine <=> ADP + Orthophosphate + 5'-Phosphoribosylglycinamide (R04144, EC 6.3.4.13). Catalysed by phosphoribosylamine---glycine ligase: purD (PDM28_17210).
3) 5'-Phosphoribosylglycinamide => 5'-Phosphoribosyl-N-formylglycinamide. 10-Formyltetrahydrofolate + 5'-Phosphoribosylglycinamide <=> Tetrahydrofolate + 5'-Phosphoribosyl-N-formylglycinamide (R04325, EC 2.1.2.2). Catalysed by phosphoribosylglycinamide formyltransferase 1: purN (PDM28_05170). Alternatively: Formate + ATP + 5'-Phosphoribosylglycinamide <=> ADP + Orthophosphate + 5'-Phosphoribosyl-N-formylglycinamide (R06974, EC 6.3.1.21). Catalysed by phosphoribosylglycinamide formyltransferase 2: purT (PDM28_05780).
4) 5'-Phosphoribosyl-N-formylglycinamide => 2-(Formamido)-N1-(5'-phosphoribosyl)acetamidine. ATP + 5'-Phosphoribosyl-N-formylglycinamide + L-Glutamine + H2O <=> ADP + Orthophosphate + 2-(Formamido)-N1-(5'-phosphoribosyl)acetamidine + L-Glutamate (R04463, EC 6.3.5.3). Catalysed by phosphoribosylformylglycinamidine synthase: purL (PDM28_03130).
5) 2-(Formamido)-N1-(5'-phosphoribosyl)acetamidine => Aminoimidazole ribotide. ATP + 2-(Formamido)-N1-(5'-phosphoribosyl)acetamidine <=> ADP + Orthophosphate + Aminoimidazole ribotide (R04208, EC 6.3.3.1). Catalysed by phosphoribosylformylglycinamidine cyclo-ligase: purM (PDM28_05175).
6) Aminoimidazole ribotide => 5-Carboxyamino-1-(5-phospho-D-ribosyl)imidazole. Reaction R07404.
7) 5-Carboxyamino-1-(5-phospho-D-ribosyl)imidazole <=> 1-(5-Phospho-D-ribosyl)-5-amino-4-imidazolecarboxylate (R07405, EC 5.4.99.18). Catalysed by 5-(carboxyamino)imidazole ribonucleotide mutase: purE (PDM28_06935).
8) 1-(5-Phospho-D-ribosyl)-5-amino-4-imidazolecarboxylate <=> 1-(5'-Phosphoribosyl)-5-amino-4-(N-succinocarboxamide)-imidazole. Reaction R04591.
9) 1-(5'-Phosphoribosyl)-5-amino-4-(N-succinocarboxamide)-imidazole <=> 1-(5'-Phosphoribosyl)-5-amino-4-imidazolecarboxamide. 1-(5'-Phosphoribosyl)-5-amino-4-(N-succinocarboxamide)-imidazole <=> Fumarate + 1-(5'-Phosphoribosyl)-5-amino-4-imidazolecarboxamide (R04559, EC 4.3.2.2). Catalysed by adenylosuccinate lyase: purB (PDM28_12115).
10) 1-(5'-Phosphoribosyl)-5-amino-4-imidazolecarboxamide => 1-(5'-Phosphoribosyl)-5-formamido-4-imidazolecarboxamide. 10-Formyltetrahydrofolate + 1-(5'-Phosphoribosyl)-5-amino-4-imidazolecarboxamide <=> Tetrahydrofolate + 1-(5'-Phosphoribosyl)-5-formamido-4-imidazolecarboxamide (R04560, EC 2.1.2.3). Catalysed by phosphoribosylaminoimidazolecarboxamide formyltransferase / IMP cyclohydrolase: purH (PDM28_17205).
11) 1-(5'-Phosphoribosyl)-5-formamido-4-imidazolecarboxamide <=> IMP. IMP + H2O <=> 1-(5'-Phosphoribosyl)-5-formamido-4-imidazolecarboxamide (R01127, EC 3.5.4.10). Catalysed by phosphoribosylaminoimidazolecarboxamide formyltransferase / IMP cyclohydrolase: purH.

## Reaction sequence 2 (genes listed for only part of it)
1) IMP => N6-(1,2-Dicarboxyethyl)-AMP. GTP + IMP + L-Aspartate <=> GDP + Orthophosphate + N6-(1,2-Dicarboxyethyl)-AMP (R01135, EC 6.3.4.4). Catalysed by adenylosuccinate synthase: PDM28_14110.
2) N6-(1,2-Dicarboxyethyl)-AMP => AMP. N6-(1,2-Dicarboxyethyl)-AMP <=> Fumarate + AMP (R01083, EC 4.3.2.2). Catalysed by adenylosuccinate lyase: purB.
3) AMP <=> ADP. Reaction R00127 or R00333.
4) ADP <=> ATP. ATP + NDP <=> ADP + Nucleoside triphosphate (R00331, EC 2.7.4.6). Catalysed by nucleoside-diphosphate kinase: ndk (PDM28_08065).

## Reaction sequence 3 (genes listed for only part of it)
1) AMP => IMP. Reaction R00181.
2) IMP => Inosine. IMP + H2O <=> Inosine + Orthophosphate (R01126, EC 3.1.3.5). Catalysed by 5'/3'-nucleotidase: surE (PDM28_07240).
3) From the substrate of step 1: AMP => Adenosine. AMP + H2O <=> Adenosine + Orthophosphate (R00183, EC 3.1.3.5). Catalysed by 5'/3'-nucleotidase: surE.
4) Adenosine => Inosine. Adenosine + H2O <=> Inosine + Ammonia (R01560, EC 3.5.4.4). Catalysed by purine-nucleoside/S-methyl-5'-thioadenosine phosphorylase / adenosine deaminase: pgeF (PDM28_14805).
5) Inosine <=> Hypoxanthine. Inosine + Orthophosphate <=> Hypoxanthine + alpha-D-Ribose 1-phosphate (R01863, EC 2.4.2.1). Catalysed by purine-nucleoside/S-methyl-5'-thioadenosine phosphorylase / adenosine deaminase: pgeF.
6) Hypoxanthine => Xanthine. Reaction R01768 or R01769.
7) Xanthine => Urate. Reaction R02103 or R02107.

## Reaction sequence 4 (genes listed for only part of it)
1) IMP => Xanthosine 5'-phosphate. IMP + NAD+ + H2O <=> Xanthosine 5'-phosphate + NADH + H+ (R01130, EC 1.1.1.205). Catalysed by IMP dehydrogenase: guaB (PDM28_08115).
2) Xanthosine 5'-phosphate => GMP. Reaction R01230 or R01231.
3) GMP <=> GDP. ATP + GMP <=> ADP + GDP (R00332, EC 2.7.4.8). Catalysed by guanylate kinase: gmk (PDM28_15285).
4) GDP <=> GTP. ATP + GDP <=> ADP + GTP (R00330, EC 2.7.4.6). Catalysed by nucleoside-diphosphate kinase: ndk.

## Reaction sequence 5 (genes listed for only part of it)
1) GMP => Guanosine. GMP + H2O <=> Guanosine + Orthophosphate (R01227, EC 3.1.3.5). Catalysed by 5'/3'-nucleotidase: surE.
2) Guanosine <=> Guanine. Guanosine + Orthophosphate <=> Guanine + alpha-D-Ribose 1-phosphate (R02147, EC 2.4.2.1). Catalysed by purine-nucleoside/S-methyl-5'-thioadenosine phosphorylase / adenosine deaminase: pgeF.
3) Guanine => Xanthine. Reaction R01676.
4) Xanthine => Urate. Reaction R02103 or R02107.

## Further reactions
- AMP => Adenine. AMP + H2O <=> Adenine + D-Ribose 5-phosphate (R00182, EC 3.2.2.4). Catalysed by AMP nucleosidase: PDM28_15815; pyrimidine/purine-5'-nucleotide nucleosidase: ppnN (PDM28_06965).
- Hypoxanthine => IMP. IMP + Diphosphate <=> Hypoxanthine + 5-Phospho-alpha-D-ribose 1-diphosphate (R01132, EC 2.4.2.8). Catalysed by hypoxanthine phosphoribosyltransferase: PDM28_13900.
- dADP <=> dATP. ATP + dADP <=> ADP + dATP (R01137, EC 2.7.4.6). Catalysed by nucleoside-diphosphate kinase: ndk.
- dAMP <=> Deoxyadenosine. dAMP + H2O <=> Deoxyadenosine + Orthophosphate (R02088, EC 3.1.3.5). Catalysed by 5'/3'-nucleotidase: surE.
- Adenosine <=> AMP. ATP + Adenosine <=> ADP + AMP (R00185, EC 2.7.1.20). Catalysed by adenosine kinase: PDM28_16205.
- Adenosine <=> Adenine. Adenosine + Orthophosphate <=> Adenine + alpha-D-Ribose 1-phosphate (R01561, EC 2.4.2.1). Catalysed by purine-nucleoside/S-methyl-5'-thioadenosine phosphorylase / adenosine deaminase: pgeF.
- Xanthine => Xanthosine 5'-phosphate. Xanthosine 5'-phosphate + Diphosphate <=> Xanthine + 5-Phospho-alpha-D-ribose 1-diphosphate (R02142, EC 2.4.2.8). Catalysed by hypoxanthine phosphoribosyltransferase: PDM28_13900.
- Xanthosine 5'-phosphate => Xanthosine. Xanthosine 5'-phosphate + H2O <=> Xanthosine + Orthophosphate (R02719, EC 3.1.3.5). Catalysed by 5'/3'-nucleotidase: surE.
- Urea => HCO3- + Ammonia. Urea + 2 H2O <=> HCO3- + 2 Ammonia (R13420, EC 3.5.1.5). Catalysed by urease subunit alpha: ureC (PDM28_00210); urease subunit gamma: ureA (PDM28_00220).
- ATP => AMP. ATP + H2O <=> AMP + Diphosphate (R00087, EC 3.6.1.9). Catalysed by nucleoside triphosphate diphosphatase: mazG (PDM28_14420).
- Guanine => GMP. GMP + Diphosphate <=> Guanine + 5-Phospho-alpha-D-ribose 1-diphosphate (R01229, EC 2.4.2.8). Catalysed by hypoxanthine phosphoribosyltransferase: PDM28_13900.
- dGDP <=> dGTP. ATP + dGDP <=> ADP + dGTP (R01857, EC 2.7.4.6). Catalysed by nucleoside-diphosphate kinase: ndk.
- dGTP => dGMP. dGTP + H2O <=> dGMP + Diphosphate (R01855, EC 3.6.1.-). Catalysed by XTP/dITP diphosphohydrolase: rdgB (PDM28_15305).
- dGMP <=> Deoxyguanosine. dGMP + H2O <=> Deoxyguanosine + Orthophosphate (R01968, EC 3.1.3.5). Catalysed by 5'/3'-nucleotidase: surE.
- dGMP <=> dGDP. ATP + dGMP <=> ADP + dGDP (R02090, EC 2.7.4.8). Catalysed by guanylate kinase: gmk.
- N6-Succino-2-amino-2'-deoxyadenylate => dZMP. N6-Succino-2-amino-2'-deoxyadenylate <=> dZMP + Fumarate (R12851, EC 4.3.2.2). Catalysed by adenylosuccinate lyase: purB.
- dZMP => dZDP. dZMP + ATP <=> dZDP + ADP (R12852, EC 2.7.4.8). Catalysed by guanylate kinase: gmk.
- dZDP => dZTP. dZDP + ATP <=> dZTP + ADP (R12853, EC 2.7.4.6). Catalysed by nucleoside-diphosphate kinase: ndk.
- GTP => GMP. GTP + H2O <=> GMP + Diphosphate (R00426, EC 3.6.1.9). Catalysed by nucleoside triphosphate diphosphatase: mazG.
- GTP => Guanosine 3'-diphosphate 5'-triphosphate. ATP + GTP <=> AMP + Guanosine 3'-diphosphate 5'-triphosphate (R00429, EC 2.7.6.5). Catalysed by GTP diphosphokinase / guanosine-3',5'-bis(diphosphate) 3'-diphosphatase: PDM28_15275.
- Guanosine 3'-diphosphate 5'-triphosphate <=> Guanosine 3',5'-bis(diphosphate). Guanosine 3'-diphosphate 5'-triphosphate + H2O <=> Guanosine 3',5'-bis(diphosphate) + Orthophosphate (R03409, EC 3.6.1.11, 3.6.1.40). Catalysed by exopolyphosphatase / guanosine-5'-triphosphate,3'-diphosphate pyrophosphatase: ppx (PDM28_04295).
- Guanosine 3',5'-bis(diphosphate) <=> GDP. Guanosine 3',5'-bis(diphosphate) + H2O <=> GDP + Diphosphate (R00336, EC 3.1.7.2). Catalysed by GTP diphosphokinase / guanosine-3',5'-bis(diphosphate) 3'-diphosphatase: PDM28_15275.
- IDP <=> ITP. ATP + IDP <=> ADP + ITP (R00722, EC 2.7.4.6). Catalysed by nucleoside-diphosphate kinase: ndk.
- ITP => IMP. ITP + H2O <=> IMP + Diphosphate (R00720, EC 3.6.1.66). Catalysed by XTP/dITP diphosphohydrolase: rdgB; nucleoside triphosphate diphosphatase: mazG.
- ADP-ribose => D-Ribose 5-phosphate. ADP-ribose + H2O <=> AMP + D-Ribose 5-phosphate (R01054, EC 3.6.1.-). Catalysed by ADP compounds hydrolase: nudE (PDM28_14430).
- alpha-D-Ribose 1-phosphate <=> D-Ribose 5-phosphate (R01057, EC 5.4.2.2). Catalysed by phosphomannomutase / phosphoglucomutase: PDM28_01885.
- XTP => Xanthosine 5'-phosphate. XTP + H2O <=> Xanthosine 5'-phosphate + Diphosphate (R02720, EC 3.6.1.66). Catalysed by XTP/dITP diphosphohydrolase: rdgB.
- dIDP <=> dITP. ATP + dIDP <=> ADP + dITP (R03530, EC 2.7.4.6). Catalysed by nucleoside-diphosphate kinase: ndk.
- dITP => 2'-Deoxyinosine 5'-phosphate. dITP + H2O <=> 2'-Deoxyinosine 5'-phosphate + Diphosphate (R03531, EC 3.6.1.66). Catalysed by XTP/dITP diphosphohydrolase: rdgB.
- 3'-AMP => Adenosine. 3'-AMP + H2O <=> Adenosine + Orthophosphate (R01562, EC 3.1.3.6). Catalysed by 5'/3'-nucleotidase: surE.
- Guanosine 3'-phosphate => Guanosine. Guanosine 3'-phosphate + H2O <=> Guanosine + Orthophosphate (R02148, EC 3.1.3.6). Catalysed by 5'/3'-nucleotidase: surE.

The pathway described above: Purine metabolism - Stenotrophomonas aracearum
KEGG pathway sarc00230
Class: Metabolism > Nucleotide metabolism

## Modules complete in this genome
- De novo purine biosynthesis, PRPP + glutamine => IMP (M00048)
- Adenine ribonucleotide biosynthesis, IMP => ADP,ATP (M00049)
